A KEGG organism pathway
Organism: Bradyrhizobium amphicarpaeae (Prokaryotes > Bacteria > Alphaproteobacteria > Bradyrhizobium)
The steps and any description are KEGG's general ones. This genome's genes are matched to them by orthology.

## Genes
* CIT40_25880: aspartate/glutamate racemase family protein [K01779; EC 5.1.1.13]

Name of this pathway: Nonribosomal peptide structures - Bradyrhizobium amphicarpaeae
KEGG pathway brq01054
Class: Metabolism > Metabolism of terpenoids and polyketides
